Coenzyme metabolism > thiamine pyrophosphate biosynthesis > hydroxymethylpyrimidine diphosphate biosynthesis > hydroxymethylpyrimidine phosphate synthase (ThiC)
Eucalyptus grandis, MapMan bin assignment (PLAZA 5.0)

Identifier: 7.2.1.1
Parent bin: Coenzyme metabolism > thiamine pyrophosphate biosynthesis > hydroxymethylpyrimidine diphosphate biosynthesis

Genes assigned to this bin (1):
- Eucgr.B02273
